Organism: Homo sapiens
Evidence: text mining, prediction, high-throughput screens or automatic expansion of pathway diagrams; not curated as such by hand

Text-mined or predicted regulation:
Transcription factors without a cited paper, each regulates transcription of [this gene product]: FOXA1, GATA3, TFAP2C [PAZAR, DoRothEA confidence D]

Intercellular roles and location: plasma membrane, receptor

Target: TRGJ1
Identifier: A0A075B6S0
Protein name: T cell receptor gamma joining 1